EMBL GEMs Castellaniella caeni NBRC 101664: PHAs Metabolism
Organism: Castellaniella caeni NBRC 101664
24 reactions and 2 genes.
The model file names no subsystems; reactions are grouped by the subsystem or pathway that their identifiers have in BiGG, VMH, KEGG or MetaCyc, so a group may be only a fragment of its pathway.

1. 3 Hydroxyacyl ACPCoA Transacylase
   (R)-3-Hydroxydecanoyl-[acyl-carrier protein] + CoA ⇌ Acyl carrier protein + (R)-Hydroxydecanoyl-CoA  (cytosol)

2. 3 Hydroxyacyl ACPCoA Transacylase
   (R)-3-Hydroxydodecanoyl-[acyl-carrier protein] + CoA ⇌ Acyl carrier protein + (R)-3-Hydroxydodecanoyl-CoA  (cytosol)

3. 3 Hydroxyacyl ACPCoA Transacylase
   (R)-3-Hydroxytetradecanoyl-[acyl-carrier protein] + CoA ⇌ Acyl carrier protein + (R)-3-hydroxytetradecanoyl-coa  (cytosol)

4. 3 Hydroxyacyl ACPCoA Transacylase
   (R)-3-Hydroxyhexanoyl-[acyl-carrier protein] + CoA ⇌ Acyl carrier protein + (R)-Hydroxyhexanoyl-CoA  (cytosol)

5. 3 Hydroxyacyl ACPCoA Transacylase
   (R)-3-Hydroxyoctanoyl-[acyl-carrier protein] + CoA ⇌ Acyl carrier protein + (R)-Hydroxyoctanoyl-CoA  (cytosol)

6. PHAPC80
   (R)-Hydroxyoctanoyl-CoA + Medium-chain length Polyhydroxyalkanoate growing. → CoA + C8:0-Medium-chain length Polyhydroxyalkanoate.  (cytosol)
   Genes: WP_066456531.1

7. DPHAPC80
   CoA + C8:0-Medium-chain length Polyhydroxyalkanoate. → (R)-Hydroxyoctanoyl-CoA + Medium-chain length Polyhydroxyalkanoate growing.  (cytosol)

8. 3R  3 Hydroxyacyl CoANADP oxidoreductase, EC 1.1.1.36
   3-Oxooctanoyl-CoA + H+ + NADPH ⇌ NADP+ + (R)-Hydroxyoctanoyl-CoA  (cytosol)
   Genes: WP_066455517.1

9. PHAPC100
   (R)-Hydroxydecanoyl-CoA + Medium-chain length Polyhydroxyalkanoate growing. → CoA + C10:0-Medium-chain length Polyhydroxyalkanoate.  (cytosol)
   Genes: WP_066456531.1

10. DPHAPC100
   CoA + C10:0-Medium-chain length Polyhydroxyalkanoate. → (R)-Hydroxydecanoyl-CoA + Medium-chain length Polyhydroxyalkanoate growing.  (cytosol)

11. 3R  3 Hydroxyacyl CoANADP oxidoreductase, EC 1.1.1.36
   3-Oxodecanoyl-CoA + H+ + NADPH ⇌ NADP+ + (R)-Hydroxydecanoyl-CoA  (cytosol)
   Genes: WP_066455517.1

12. PHAPC120
   (R)-3-Hydroxydodecanoyl-CoA + Medium-chain length Polyhydroxyalkanoate growing. → CoA + C12:0-Medium-chain length Polyhydroxyalkanoate.  (cytosol)
   Genes: WP_066456531.1

13. DPHAPC120
   CoA + C12:0-Medium-chain length Polyhydroxyalkanoate. → (R)-3-Hydroxydodecanoyl-CoA + Medium-chain length Polyhydroxyalkanoate growing.  (cytosol)

14. R  Hydroxyacyl CoANADP oxidoreductase
   3-Oxododecanoyl-CoA + H+ + NADPH ⇌ NADP+ + (R)-3-Hydroxydodecanoyl-CoA  (cytosol)
   Genes: WP_066455517.1

15. PHAPC121
   (R)-Hydroxydodecanoyl-5-en-CoA + Medium-chain length Polyhydroxyalkanoate growing. → CoA + C12:1-Medium-chain length Polyhydroxyalkanoate.  (cytosol)
   Genes: WP_066456531.1

16. DPHAPC121
   CoA + C12:1-Medium-chain length Polyhydroxyalkanoate. → (R)-Hydroxydodecanoyl-5-en-CoA + Medium-chain length Polyhydroxyalkanoate growing.  (cytosol)

17. PHAPC140
   (R)-3-hydroxytetradecanoyl-coa + Medium-chain length Polyhydroxyalkanoate growing. → CoA + C14:0-Medium-chain length Polyhydroxyalkanoate.  (cytosol)
   Genes: WP_066456531.1

18. DPHAPC140
   CoA + C14:0-Medium-chain length Polyhydroxyalkanoate. → (R)-3-hydroxytetradecanoyl-coa + Medium-chain length Polyhydroxyalkanoate growing.  (cytosol)

19. 3R  3 Hydroxyacyl CoANADP oxidoreductase, EC 1.1.1.36
   3-Oxotetradecanoyl-CoA + H+ + NADPH ⇌ NADP+ + (R)-3-hydroxytetradecanoyl-coa  (cytosol)
   Genes: WP_066455517.1

20. PHAPC141
   (R)-3-hydroxy-cis-myristol-7-eoyl-CoA + Medium-chain length Polyhydroxyalkanoate growing. → CoA + C14:1-Medium-chain length Polyhydroxyalkanoate.  (cytosol)
   Genes: WP_066456531.1

21. DPHAPC141
   CoA + C14:1-Medium-chain length Polyhydroxyalkanoate. → (R)-3-hydroxy-cis-myristol-7-eoyl-CoA + Medium-chain length Polyhydroxyalkanoate growing.  (cytosol)

22. PHAPC60
   (R)-Hydroxyhexanoyl-CoA + Medium-chain length Polyhydroxyalkanoate growing. → CoA + C6:0-Medium-chain length Polyhydroxyalkanoate  (cytosol)
   Genes: WP_066456531.1

23. DPHAPC60
   CoA + C6:0-Medium-chain length Polyhydroxyalkanoate → (R)-Hydroxyhexanoyl-CoA + Medium-chain length Polyhydroxyalkanoate growing.  (cytosol)

24. 3R  3 Hydroxyacyl CoANADP oxidoreductase, EC 1.1.1.36
   3-Oxohexanoyl-CoA + H+ + NADPH ⇌ NADP+ + (R)-Hydroxyhexanoyl-CoA  (cytosol)
   Genes: WP_066455517.1

Genes: WP_066456531.1, WP_066455517.1